ATXN10: predicted functional interactions
Reactome functional interaction network. Organism: Homo sapiens.

- ATXN10 has a predicted functional interaction (classifier score) with CPAP (0.89), EFHD1 (0.92), HSPA1B (0.90), HSPA8 (0.90), NUDC (0.89), PDS5A (0.92), SMARCA4 (0.88), TUBA1C (0.88).